Organism: Hominimerdicola alba 8. Proteins placed by automatic annotation (unreviewed entries).

Sub-pathway: AMP from ADP
Step 1 of 1: adenylate kinase (EC 2.7.4.3). Genes: adk (CUS_6493, E9SA42)
  AMP + ATP = 2 ADP [RHEA:12973]

Pathway: AMP biosynthesis via salvage pathway (purine metabolism) in Hominimerdicola alba 8.
